col11a2
Organism: Xenopus tropicalis

Receptors in cell-cell communication lists:
1. ddr2: listed by ConnectomeDB2025; inferred from the human pair; PMID 36233024
2. itga2: listed by ConnectomeDB2025; inferred from the human pair; PMID 36233024
3. itgb1: listed by ConnectomeDB2025; inferred from the human pair; PMID 36233024